Pathway: Circadian rhythm - Sciurus carolinensis (gray squirrel)
KEGG pathway ncar04710
Organism: Sciurus carolinensis (gray squirrel) (Eukaryotes > Animals > Mammals > Rodents)
Projected from a reference pathway through KEGG orthologs, so not all of it need apply to this organism.
Class: Organismal Systems > Environmental adaptation

Interactions and regulation (reference wiring, genes placed by orthology):
Key: -> activation, -| inhibition, => induced expression, =| repressed expression, --- binding, -+- dissociation, ..> indirect effect, -/- lost interaction, ... state change.
Rora/Rorb/Rorc is linked to Nfil3 and Bmal1 (relation type not given)
Creb1 is linked to Per2/Per3 (relation type not given)
Nr1d1/Nr1d2 is linked to Nfil3 and Bmal1 (relation type not given)
Nfil3 is linked to Rora/Rorb/Rorc, Nr1d1/Nr1d2 and Per2/Per3 (relation type not given)
Bhlhe40/Bhlhe41 is linked to Bmal1 (relation type not given)
Dbp is linked to Rora/Rorb/Rorc, Nr1d1/Nr1d2 and Per2/Per3 (relation type not given)
The complex of Per2 + Csnk1d/Csnk1e is linked to the complex of Bmal1 + Clock/Npas2 (relation type not given)
The complex of Bmal1 + Clock/Npas2 is linked to Per2/Per3, Bhlhe40/Bhlhe41, Dbp and Nr1d1/Nr1d2 (relation type not given)
Csnk1d/Csnk1e is linked to Per2/Per3 (relation type not given)
The complex of Rbx1 group (Rbx1, Cul1, Skp1, 124977175 [CUL1], 124961935 [SKP1], 124964174 [SKP1], 124965809 [SKP1], 124971813 [SKP1]) + Btrc/Fbxw11 is linked to Per2/Per3 (relation type not given)
124987453 [FBXL21] is linked to Fbxl3 (relation type not given)

Genes:
Clock (124994065): circadian locomoter output cycles protein kaput isoform X1 [K02223; EC 2.3.1.48]
Bmal1 (124958056): aryl hydrocarbon receptor nuclear translocator-like protein 1 [K02296]
Per2 (124979613): period circadian protein homolog 2-like isoform X1 [K02633]
124961935: S-phase kinase-associated protein 1 [K03094]
124964174: S-phase kinase-associated protein 1-like [K03094]
124965809: S-phase kinase-associated protein 1-like [K03094]
124971813: S-phase kinase-associated protein 1-like [K03094]
Skp1 (124986638): S-phase kinase-associated protein 1 [K03094]
124977175: LOW QUALITY PROTEIN: cullin-1-like [K03347]
Cul1 (124990585): cullin-1 [K03347]
Btrc (124984846): F-box/WD repeat-containing protein 1A isoform X1 [K03362]
Fbxw11 (124986260): F-box/WD repeat-containing protein 11 isoform X1 [K03362]
Nr1d1 (124981429): nuclear receptor subfamily 1 group D member 1 [K03728]
Bhlhe40 (124970933): class B basic helix-loop-helix protein 2 [K03729]
Bhlhe41 (124983483): class B basic helix-loop-helix protein 3 [K03730]
Rbx1 (124983356): E3 ubiquitin-protein ligase RBX1 [K03868; EC 2.3.2.32]
Creb1 (124979032): cyclic AMP-responsive element-binding protein 1 [K05870]
Prkaa2 (124983683): 5'-AMP-activated protein kinase catalytic subunit alpha-2 isoform X1 [K07198; EC 2.7.11.31]
Prkaa1 (124987007): 5'-AMP-activated protein kinase catalytic subunit alpha-1 isoform X1 [K07198; EC 2.7.11.31]
Prkab2 (124960770): 5'-AMP-activated protein kinase, regulatory beta subunit [K07199]
Prkab1 (124990233): 5'-AMP-activated protein kinase, regulatory beta subunit [K07199]
Prkag3 (124980693): 5'-AMP-activated protein kinase, regulatory gamma subunit [K07200]
Prkag1 (124983681): 5'-AMP-activated protein kinase, regulatory gamma subunit [K07200]
Prkag2 (124990239): 5'-AMP-activated protein kinase, regulatory gamma subunit [K07200]
Nr1d2 (124968592): nuclear receptor subfamily 1 group D member 2 [K08531]
Rora (124977803): RAR-related orphan receptor alpha [K08532]
Rorb (124964964): RAR-related orphan receptor beta [K08533]
Rorc (124984657): RAR-related orphan receptor gamma [K08534]
Csnk1d (124980668): casein kinase I isoform X1 [K08959; EC 2.7.11.1]
Csnk1e (124982481): casein kinase I isoform X1 [K08960; EC 2.7.11.1]
Npas2 (124963227): neuronal PAS domain-containing protein 2 [K09026]
Dbp (124966669): albumin D box-binding protein [K09056]
Nfil3 (124965524): nuclear factor, interleukin 3 regulated [K09059]
Fbxl3 (124984581): LOW QUALITY PROTEIN: F-box/LRR-repeat protein 3-like [K10269]
124987453: F-box/LRR-repeat protein 21-like [K10287]
Per3 (124977623): period circadian protein homolog 3-like isoform X1 [K21945]
